Organism: Quercus lobata
Source: MapMan bin assignment (PLAZA 5.0)

De novo (5):
LOC115968283, LOC115952558, DRT101, GFAT, LOC115952380

Salvage (3):
- QL04p059944
- QL05p061983
- QL05p062039

MapMan bin: Carbohydrate metabolism > nucleotide sugar biosynthesis > UDP-N-acetylglucosamine biosynthesis
Identifier: 3.13.9
Parent bin: Carbohydrate metabolism > nucleotide sugar biosynthesis
Child terms with annotated genes: Carbohydrate metabolism > nucleotide sugar biosynthesis > UDP-N-acetylglucosamine biosynthesis > de novo biosynthesis (5); Carbohydrate metabolism > nucleotide sugar biosynthesis > UDP-N-acetylglucosamine biosynthesis > salvage biosynthesis (3)
